Capsule polysaccharide biosynthesis in Mycobacterium talmoniae

Class: Capsule biogenesis. Proteins placed by automatic annotation (unreviewed entries).

Member: glucose-1-phosphate adenylyltransferase (EC 2.7.7.27). Genes: glgC (BKN37_11130, A0A1S1NEZ4)
  alpha-D-glucose 1-phosphate + ATP + H(+) = ADP-alpha-D-glucose + diphosphate [RHEA:12120]
